Organism: Megasphaera elsdenii DSM 20460, genome GCF_003010495.1 (Negativicutes); 9 of 14 orthologous groups of one pathway present.

- GlnS, Glutamyl-tRNA synthetase (COG0008; EC 6.1.1.17): C6362_RS00700 (WP_014016327.1, 484 aa), C6362_RS07475 (WP_014016115.1, 307 aa), C6362_RS11365 (WP_014016526.1, 563 aa)
- HemA, Glutamyl-tRNA reductase (COG0373; EC 1.2.1.70): C6362_RS09865 (WP_014016816.1, 422 aa)
- HemL, Glutamate-1-semialdehyde aminotransferase (COG0001; EC 5.4.3.8): C6362_RS09860 (WP_014016817.1, 431 aa)
- HemB, Delta-aminolevulinic acid dehydratase (porphobilinogen synthase) (COG0113; EC 4.2.1.24): C6362_RS09870 (WP_014016815.1, 329 aa)
- HemC, Porphobilinogen deaminase (COG0181; EC 2.5.1.61): C6362_RS09880 (WP_014016813.1, 311 aa)
- HemD, Uroporphyrinogen-III synthase (COG1587; EC 4.2.1.75): C6362_RS09875 (WP_014016814.1, 506 aa)
- HemN, Coproporphyrinogen III oxidase, SAM-dependent (COG0635; EC 1.3.98.3): C6362_RS08995 (WP_014016974.1, 484 aa), C6362_RS09630 (WP_014016860.1, 374 aa)
- FldA, Protoporphyrinogen IX dehydrogenase (menaquionone) (COG0716; EC 1.3.5.3): C6362_RS01535 (WP_014015011.1, 173 aa), C6362_RS01645 (WP_014015030.1, 151 aa), C6362_RS01845 (WP_014015069.1, 148 aa), C6362_RS03085 (WP_014015302.1, 137 aa), C6362_RS07840 (WP_014016183.1, 165 aa), C6362_RS07860 (WP_014016187.1, 208 aa), C6362_RS10155 (WP_014016760.1, 241 aa), C6362_RS11345 (WP_014016530.1, 253 aa)
- CysG2, Siroheme synthase (precorrin-2 oxidase/ferrochelatase domain) (COG1648; EC 1.3.1.76): C6362_RS09885 (WP_014016812.1, 215 aa)
Not found in this genome: HemE (COG0407), HemF (COG0408), HemY (COG1232), HemJ (COG1981), HemH (COG0276)

Pathway or system: Heme biosynthesis.
